DNA replication in Paenibacillus flagellatus

Class: Genetic information processing. Proteins placed by automatic annotation (unreviewed entries).

Member: ribonucleoside-diphosphate reductase (EC 1.17.4.1). Genes: DLM86_03995 (A0A2V5K9I3), DLM86_03990 (A0A2V5K9T5)
  a 2'-deoxyribonucleoside 5'-diphosphate + [thioredoxin]-disulfide + H2O = a ribonucleoside 5'-diphosphate + [thioredoxin]-dithiol [RHEA:23252]
